L-methionine biosynthesis via de novo pathway in Pacificispira spongiicola

Class: Amino-acid biosynthesis. Proteins placed by automatic annotation (unreviewed entries).

Sub-pathway: L-homocysteine from O-succinyl-L-homoserine
Step 1 of 1. Genes: metZ (HH303_03475, A0A7Y0HEF8)
  O-succinyl-L-homoserine + hydrogen sulfide = L-homocysteine + succinate [RHEA:27826]

Sub-pathway: L-homoserine from L-aspartate
Step 1 of 3: aspartate kinase (EC 2.7.2.4). Genes: HH303_04830 (A0A7Y0DY61)
  L-aspartate + ATP = 4-phospho-L-aspartate + ADP [RHEA:23776]
Step 2 of 3: aspartate-semialdehyde dehydrogenase (EC 1.2.1.11). Genes: asd (HH303_08970, A0A7Y0E1B6)
  L-aspartate 4-semialdehyde + phosphate + NADP(+) = 4-phospho-L-aspartate + NADPH + H(+) [RHEA:24284]

Sub-pathway: O-acetyl-L-homoserine from L-homoserine
Step 1 of 1: homoserine O-acetyltransferase (EC 2.3.1.31). Genes: metAA (HH303_03580, A0A7Y0DXR0)
  L-homoserine + acetyl-CoA = O-acetyl-L-homoserine + CoA [RHEA:13701]

Not placed at a step:
Other members. Genes: HH303_17420 (A0A7Y0E301)
